# Aminobenzoate degradation - Methanoculleus marisnigri
KEGG pathway mem00627
Organism: Methanoculleus marisnigri (Prokaryotes > Archaea > Methanobacteriota > Methanoculleus)
Genes are placed on KEGG's reference pathway by orthology. The organism may not use every step.
Class: Metabolism > Xenobiotics biodegradation and metabolism

Reactions:
  Benzoyl phosphate => Benzoate. Benzoyl phosphate + H2O <=> Benzoate + Orthophosphate (R01421, EC 3.6.1.7). Catalysed by acylphosphatase: Memar_0752.
  Phenol => 4-Hydroxybenzoate. 4-Hydroxybenzoate <=> Phenol + CO2 (R01238, EC 4.1.1.61). Catalysed by flavin prenyltransferase: Memar_2140.
